A KEGG organism pathway
Organism: Mesoplasma tabanidae (Prokaryotes > Bacteria > Mycoplasmatota > Mesoplasma)
The steps and any description are KEGG's general ones. This genome's genes are matched to them by orthology.

## Genes
  dnaK (MTABA_v1c04670): molecular chaperone DnaK [K04043]

Name of this pathway: Integrated stress response (ISR) signaling pathway - Mesoplasma tabanidae
KEGG pathway mtab04156
Class: Cellular Processes > Cell growth and death
